Organism: Rhizoctonia solani AG-1 IB. Proteins placed by automatic annotation (unreviewed entries).

Sub-pathway: CTP from UDP
Step 2 of 2: CTP synthase (glutamine hydrolyzing) (EC 6.3.4.2). Genes: URA7 (RSOLAG1IB_08960, A0A0B7FPT7)
  UTP + L-glutamine + ATP + H2O = CTP + L-glutamate + ADP + phosphate + 2 H(+) [RHEA:26426]

Pathway: CTP biosynthesis via de novo pathway (pyrimidine metabolism) in Rhizoctonia solani AG-1 IB.
